(R)-pantothenate biosynthesis in Pachysolen tannophilus NRRL Y-2460

Class: Cofactor biosynthesis. Proteins placed by automatic annotation (unreviewed entries).

Sub-pathway: (R)-pantoate from 3-methyl-2-oxobutanoate
Step 1 of 2: 3-methyl-2-oxobutanoate hydroxymethyltransferase (EC 2.1.2.11). Genes: PACTADRAFT_39869 (A0A1E4TXQ2)
  (6R)-5,10-methylene-5,6,7,8-tetrahydrofolate + 3-methyl-2-oxobutanoate + H2O = 2-dehydropantoate + (6S)-5,6,7,8-tetrahydrofolate [RHEA:11824]

Sub-pathway: (R)-pantothenate from (R)-pantoate and beta-alanine
Step 1 of 1: pantoate--beta-alanine ligase (AMP-forming) (EC 6.3.2.1). Genes: PACTADRAFT_50265 (A0A1E4TV04)
  (R)-pantoate + beta-alanine + ATP = (R)-pantothenate + AMP + diphosphate + H(+) [RHEA:10912]
